Organism: Pseudomonas batumici. Proteins placed by automatic annotation (unreviewed entries).

Sub-pathway: acetoacetate and fumarate from L-phenylalanine
Step 1 of 6: phenylalanine 4-monooxygenase (EC 1.14.16.1). Genes: UCMB321_0276 (A0A0C2EIL4)
  (6R)-L-erythro-5,6,7,8-tetrahydrobiopterin + L-phenylalanine + O2 = (4aS,6R)-4a-hydroxy-L-erythro-5,6,7,8-tetrahydrobiopterin + L-tyrosine [RHEA:20273]
Step 4 of 6: homogentisate 1,2-dioxygenase (EC 1.13.11.5). Genes: hmgA (UCMB321_1012, A0A0C2EGS4)
  homogentisate + O2 = 4-maleylacetoacetate + H(+) [RHEA:15449]

Not placed at a step:
Other members. Genes: UCMB321_1013 (A0A0C2IE52)

Pathway: L-phenylalanine degradation (amino-acid degradation) in Pseudomonas batumici.
